A KEGG organism pathway
Organism: Pseudonaja textilis (eastern brown snake) (Eukaryotes > Animals > Reptiles > Squamata)
Projected from a reference pathway through KEGG orthologs, so not all of it need apply to this organism.

[Reaction sequence 1]
1) D-Glucose 1-phosphate => UDP-glucose. UTP + D-Glucose 1-phosphate <=> Diphosphate + UDP-glucose (R00289, EC 2.7.7.9). Catalysed by UTP--glucose-1-phosphate uridylyltransferase: UGP2 (113444234).
2) UDP-glucose => UDP-glucuronate. UDP-glucose + H2O + 2 NAD+ <=> UDP-glucuronate + 2 NADH + 2 H+ (R00286, EC 1.1.1.22). Catalysed by UDPglucose 6-dehydrogenase: UGDH (113435785).
3) UDP-glucuronate <=> beta-D-Glucuronoside. UDP-glucuronate + ROH <=> UDP + beta-D-Glucuronoside (R01383, EC 2.4.1.17). Catalysed by glucuronosyltransferase: UGT1A1 (113440946), 113448801.
4) beta-D-Glucuronoside => D-Glucuronate. H2O + beta-D-Glucuronoside <=> D-Glucuronate + Alcohol (R01478, EC 3.2.1.31). Catalysed by beta-glucuronidase: GUSB (113441562); klotho: KL (113441677).
5) D-Glucuronate <=> L-Gulonate. L-Gulonate + NADP+ <=> D-Glucuronate + NADPH + H+ (R01481, EC 1.1.1.2). Catalysed by alcohol dehydrogenase (NADP+): AKR1A1 (113440605).
6) L-Gulonate <=> L-Gulono-1,4-lactone. L-Gulono-1,4-lactone + H2O <=> L-Gulonate (R02933, EC 3.1.1.17). Catalysed by gluconolactonase: RGN (113440850).
7) L-Gulono-1,4-lactone => Ascorbate. L-Gulono-1,4-lactone + Oxygen <=> L-xylo-Hexulonolactone + Hydrogen peroxide (R03184, EC 1.1.3.8). Catalysed by L-gulonolactone oxidase: 113446341. Then: Ascorbate <=> L-xylo-Hexulonolactone (R00647). Non-enzymatic. Alternatively: L-Gulono-1,4-lactone + Oxygen <=> Ascorbate + Hydrogen peroxide (R10053, EC 1.1.3.8). Catalysed by L-gulonolactone oxidase: 113446341.

[Further reactions]
  myo-Inositol => D-Glucuronate. myo-Inositol + Oxygen <=> D-Glucuronate + H2O (R01184, EC 1.13.99.1). Catalysed by inositol oxygenase: MIOX (113451964).
  L-Galactose => L-Galactono-1,4-lactone. L-Galactose + NAD+ <=> L-Galactono-1,4-lactone + NADH + H+ (R07675, EC 1.1.1.122). Catalysed by D-threo-aldose 1-dehydrogenase: HSD17B14 (113443531).
  UDP-glucuronate => D-Glucuronate. UDP-glucuronate + H2O <=> UDP + D-Glucuronate (R08615, EC 2.4.1.17). Catalysed by glucuronosyltransferase: UGT1A1, 113448801.
  D-Glucuronolactone <=> D-Glucarate. D-Glucuronolactone + NAD+ + 2 H2O <=> D-Glucarate + NADH + H+ (R02957, EC 1.2.1.3). Catalysed by aldehyde dehydrogenase (NAD+): ALDH16A1 (113443752), ALDH2 (113448707), ALDH3A2 (113453339); aldehyde dehydrogenase family 9 member A1: ALDH9A1 (113448144); aldehyde dehydrogenase family 7 member A1: ALDH7A1 (113449468).
  2,5-Dioxopentanoate <=> 2-Oxoglutarate. 2,5-Dioxopentanoate + NADP+ + H2O <=> 2-Oxoglutarate + NADPH + H+ (R00264, EC 1.2.1.3). Catalysed by aldehyde dehydrogenase (NAD+): ALDH16A1, ALDH2, ALDH3A2.

Name of this pathway: Ascorbate and aldarate metabolism - Pseudonaja textilis (eastern brown snake)
KEGG pathway ptex00053
Class: Metabolism > Carbohydrate metabolism

[Modules complete in this genome]
  Ascorbate biosynthesis, animals, glucose-1P => ascorbate (M00129)
